Protein homeostasis > ubiquitin-proteasome system > membrane-associated protein degradation > CDC48-NPL4-UFD1 chaperone complex > component UFD1
Aegilops tauschii, MapMan bin assignment (PLAZA 5.0)

Identifier: 19.2.4.1.2
Parent bin: Protein homeostasis > ubiquitin-proteasome system > membrane-associated protein degradation > CDC48-NPL4-UFD1 chaperone complex

Genes assigned to this bin (4):
- AET3Gv20148200
- AET6Gv20377100
- AET2Gv20885800
- AET3Gv20148100
